Sulfur metabolism in Methylobacterium radiotolerans JCM 2831
Subsystem of AGORA2 Methylobacterium radiotolerans JCM 2831, a genome-scale metabolic model of Methylobacterium radiotolerans JCM 2831, version 2.01. It holds 10 reactions and 17 genes.
Reactions are grouped by the subsystem they have in other AGORA2 strains.

reaction | equation | compartment | EC | gene rule | PMID
Adenosine phosphosulfate reductase (2-demethylmenaquinone) | 2-Demethylmenaquinol 8 + Phosphoadenosine phosphosulfate → 2-Demethylmenaquinone 8 + 2 H+ + adenosine 3,5-bismonophosphate(4-) + Sulfite | cytoplasm | - | 426355.14.peg.6222 and 426355.14.peg.6223 | -
AMP,sulfite:(FAD) oxidoreductase | AMP + FAD + 2 H+ + Sulfite ⇌ 5-adenylyl sulfate(2-) + FADH2 | cytoplasm | 1.8.99.2 | g.1428.peg.5527 and g.1428.peg.5892 | -
sulfite reductase (NADPH2) | 5 H+ + 3 NADPH + Sulfite → 3 H2O + Hydrogen sulfide + 3 NADP+ | cytoplasm | 1.8.1.2 | 426355.14.1834_14.peg or 426355.14.1835_15.peg | -
Thiosulfate thiol sulfurtransferase | 2 Reduced glutathione + thiosulfate(2-) ⇌ Oxidized glutathione + Hydrogen sulfide + Sulfite | cytoplasm | - | g.1428.peg.4665 or g.1428.peg.6381 | -
Adenosine phosphosulfate reductase (Menaquinol) | Menaquinol 8 + Phosphoadenosine phosphosulfate → 2 H+ + Menaquinone 8 + adenosine 3,5-bismonophosphate(4-) + Sulfite | cytoplasm | 1.8.4.8 | 426355.14.5797_12.peg | -
Sulfate adenyltransferase | ATP + GTP + H2O + sulfate → 5-adenylyl sulfate(2-) + GDP + phosphate + Diphosphate | cytoplasm | 2.7.7.4 | 426355.14.peg.1838 or 426355.14.peg.1839 | -
Taurine dioxygenase | 2-Oxoglutarate + O2 + Taurine → Aminoacetaldehyde + CO2 + H+ + Sulfite + Succinate | cytoplasm | 1.14.11.17 | g.1428.peg.4956 | -
FMN-dependent monooxygenase taurine | Reduced FMN + O2 + Taurine → Aminoacetaldehyde + FMN + H2O + H+ + Sulfite | cytoplasm | - | g.1428.peg.4966 or g.1428.peg.738 | -
AMP,sulfite:thioredoxin-disulfide oxidoreductase(adenosine-5-phosphosulfate-forming) | H2O + Phosphoadenosine phosphosulfate + Reduced thioredoxin → AMP + 2 H+ + phosphate + Sulfite + Oxidized thioredoxin | cytoplasm | 1.8.4.10 | g.1428.peg.981 and g.1428.peg.981 | -
Thioredoxin reductase (EC 1.8.1.9) | H+ + NADPH + Oxidized thioredoxin ⇌ NADP+ + Reduced thioredoxin | cytoplasm | 1.8.1.9 | g.1428.peg.5241 or g.1428.peg.5475 | -